Pectin degradation in Citrobacter rodentium ICC168

Class: Glycan metabolism. Proteins placed by automatic annotation (unreviewed entries).

Sub-pathway: 2-dehydro-3-deoxy-D-gluconate from pectin
Step 1 of 5: pectinesterase (EC 3.1.1.11). Genes: ROD_07681 (D2TPH6)
  [(1->4)-alpha-D-galacturonosyl methyl ester](n) + n H2O = [(1->4)-alpha-D-galacturonosyl](n) + n methanol + n H(+) [RHEA:22380]
Step 4 of 5: 5-dehydro-4-deoxy-D-glucuronate isomerase (EC 5.3.1.17). Genes: kduI (ROD_28921, D2TJJ4)
  5-dehydro-4-deoxy-D-glucuronate = 3-deoxy-D-glycero-2,5-hexodiulosonate [RHEA:23896]
